Regulon: Kalax.0714s0013 targets (part 3 of 3)
Species: Kalanchoe marnieriana
Database: PlantRegMap
Method: promoter scan with the factor's binding motif, no further support

Genes with the motif in their promoter, continued:
Kalax.0162s0090, Kalax.0039s0037, Kalax.0095s0016, Kalax.0211s0017, Kalax.0546s0013, Kalax.0014s0032, Kalax.1106s0003, Kalax.0008s0149, Kalax.0475s0001, Kalax.0874s0010, Kalax.0314s0032, Kalax.0272s0030, Kalax.0204s0078, Kalax.0105s0005, Kalax.0137s0069, Kalax.0507s0003, Kalax.0177s0049, Kalax.0044s0090, Kalax.0636s0029, Kalax.0055s0014, Kalax.0039s0111, Kalax.0945s0003, Kalax.0171s0011, Kalax.0445s0010, Kalax.0016s0172,
Kalax.0136s0064, Kalax.1561s0001, Kalax.0009s0160, Kalax.0446s0022, Kalax.0062s0061, Kalax.0360s0038, Kalax.0133s0031, Kalax.0231s0001, Kalax.0215s0014, Kalax.0197s0015, Kalax.0551s0006, Kalax.0245s0043, Kalax.0083s0041, Kalax.0010s0202, Kalax.0579s0008, Kalax.0130s0073, Kalax.0873s0022, Kalax.0109s0066, Kalax.0490s0021, Kalax.0196s0055, Kalax.0364s0014, Kalax.0378s0007, Kalax.0045s0079, Kalax.0543s0006, Kalax.0685s0004,
Kalax.0165s0058, Kalax.0160s0018, Kalax.0624s0012, Kalax.0289s0029, Kalax.0064s0092, Kalax.0132s0084, Kalax.0162s0031, Kalax.0013s0135, Kalax.0512s0005, Kalax.0016s0078, Kalax.0020s0108, Kalax.0186s0027, Kalax.0180s0028, Kalax.0568s0010, Kalax.0055s0032, Kalax.0336s0022, Kalax.1116s0011, Kalax.0009s0213, Kalax.0224s0052, Kalax.0781s0009, Kalax.0166s0052, Kalax.0026s0098, Kalax.0883s0007, Kalax.0072s0083, Kalax.0425s0019,
Kalax.0096s0085, Kalax.0004s0034, Kalax.0621s0001, Kalax.0023s0125, Kalax.0111s0023, Kalax.0087s0022, Kalax.0641s0004, Kalax.0057s0106, Kalax.0065s0078, Kalax.0129s0024, Kalax.0250s0015, Kalax.0235s0005, Kalax.0449s0018, Kalax.0321s0005, Kalax.0154s0021, Kalax.0027s0086, Kalax.0091s0028, Kalax.0025s0024, Kalax.0345s0029, Kalax.0199s0070, Kalax.0486s0020, Kalax.0123s0027, Kalax.0289s0028, Kalax.0773s0030, Kalax.0003s0244,
Kalax.0028s0125, Kalax.0441s0049, Kalax.0379s0007, Kalax.0205s0063, Kalax.0007s0037, Kalax.0395s0008, Kalax.0003s0164, Kalax.0691s0001, Kalax.0396s0031, Kalax.0281s0036, Kalax.0021s0014, Kalax.1023s0008, Kalax.0713s0018, Kalax.0091s0082, Kalax.0294s0007, Kalax.0178s0020, Kalax.0558s0015, Kalax.0180s0058, Kalax.0206s0041, Kalax.0015s0018, Kalax.0209s0023, Kalax.0092s0108, Kalax.0144s0037, Kalax.0127s0018, Kalax.0074s0066,
Kalax.0933s0009, Kalax.0420s0023, Kalax.0765s0009, Kalax.0136s0062, Kalax.1364s0002, Kalax.0131s0064, Kalax.0372s0024, Kalax.0075s0052, Kalax.1454s0001, Kalax.0138s0011, Kalax.0639s0015, Kalax.0017s0064, Kalax.0405s0014, Kalax.0009s0047, Kalax.0081s0109, Kalax.0452s0027, Kalax.0371s0041, Kalax.0306s0037, Kalax.0023s0054, Kalax.0182s0023, Kalax.0869s0013, Kalax.1821s0001, Kalax.0001s0194, Kalax.0989s0004, Kalax.0281s0034,
Kalax.0090s0038, Kalax.1696s0002, Kalax.0006s0269, Kalax.0492s0007, Kalax.0916s0002, Kalax.0176s0009, Kalax.0654s0012, Kalax.0244s0027, Kalax.0303s0023, Kalax.1081s0016, Kalax.0086s0088, Kalax.0354s0023, Kalax.0308s0005, Kalax.0560s0024, Kalax.0811s0005, Kalax.0123s0012, Kalax.0516s0021, Kalax.0939s0015, Kalax.0031s0060, Kalax.1116s0010, Kalax.0027s0153, Kalax.0783s0021, Kalax.0150s0071, Kalax.1457s0003, Kalax.0414s0038,
Kalax.0039s0134, Kalax.0778s0010, Kalax.1422s0001, Kalax.0039s0157, Kalax.0153s0004, Kalax.0675s0016, Kalax.0367s0002, Kalax.0196s0005, Kalax.0403s0017, Kalax.0034s0093, Kalax.0003s0300, Kalax.0117s0069, Kalax.1254s0003, Kalax.0044s0128, Kalax.0421s0054, Kalax.0139s0022, Kalax.0051s0107, Kalax.1707s0001, Kalax.0453s0004, Kalax.0297s0028, Kalax.1186s0002, Kalax.0662s0004, Kalax.1222s0002, Kalax.0660s0021, Kalax.0003s0060,
Kalax.0515s0028, Kalax.0570s0002, Kalax.0618s0007, Kalax.0186s0059, Kalax.0109s0079, Kalax.0885s0013, Kalax.0096s0095, Kalax.1146s0002, Kalax.0319s0044, Kalax.0150s0045, Kalax.1356s0003, Kalax.1731s0001, Kalax.0554s0030, Kalax.0468s0025, Kalax.0038s0077, Kalax.0131s0033, Kalax.1040s0011, Kalax.0408s0007, Kalax.0406s0022, Kalax.0039s0044, Kalax.0681s0021, Kalax.0457s0013, Kalax.0051s0061, Kalax.0305s0038, Kalax.0500s0009,
Kalax.0667s0004, Kalax.0019s0149, Kalax.0012s0020, Kalax.0539s0005, Kalax.0133s0058, Kalax.0003s0020, Kalax.0225s0016, Kalax.0008s0154, Kalax.0019s0155, Kalax.0986s0005, Kalax.1627s0001, Kalax.0012s0105, Kalax.0065s0087, Kalax.0458s0003, Kalax.0199s0044, Kalax.0252s0005, Kalax.1099s0011, Kalax.0178s0019, Kalax.0126s0072, Kalax.0119s0033, Kalax.0385s0006, Kalax.0426s0022, Kalax.0012s0088, Kalax.1230s0007, Kalax.0630s0013,
Kalax.0435s0035, Kalax.0473s0015, Kalax.0980s0002, Kalax.1370s0002, Kalax.0497s0013, Kalax.1397s0009, Kalax.0265s0042, Kalax.0559s0031, Kalax.0094s0033, Kalax.1189s0003, Kalax.0206s0070, Kalax.0150s0063, Kalax.0142s0014, Kalax.0085s0061, Kalax.1077s0004, Kalax.0037s0128, Kalax.0159s0020, Kalax.0613s0022, Kalax.0005s0302, Kalax.0623s0017, Kalax.0369s0027, Kalax.0006s0003, Kalax.0346s0031, Kalax.0266s0017, Kalax.0033s0038,
Kalax.0194s0025, Kalax.1306s0005, Kalax.0021s0124, Kalax.0013s0168, Kalax.0024s0168, Kalax.0324s0004, Kalax.0224s0003, Kalax.0039s0035, Kalax.0608s0025, Kalax.0239s0044, Kalax.0051s0123, Kalax.1337s0005, Kalax.0009s0161, Kalax.0018s0101, Kalax.0307s0007, Kalax.0082s0101, Kalax.0560s0005, Kalax.0145s0015, Kalax.0238s0057, Kalax.0556s0019, Kalax.0685s0017, Kalax.0033s0116, Kalax.0146s0042, Kalax.0219s0043, Kalax.1529s0001,
Kalax.0066s0012, Kalax.0021s0042, Kalax.0672s0019, Kalax.0586s0028, Kalax.0049s0049, Kalax.0755s0010, Kalax.0166s0023, Kalax.0103s0043, Kalax.0084s0028, Kalax.0263s0002, Kalax.0388s0017, Kalax.0448s0024, Kalax.0110s0043, Kalax.0990s0009, Kalax.0847s0023, Kalax.0042s0108, Kalax.0450s0026, Kalax.1565s0001, Kalax.0251s0008, Kalax.1193s0010, Kalax.0442s0032, Kalax.0716s0006, Kalax.0090s0028, Kalax.0062s0065, Kalax.0361s0038,
Kalax.0153s0053, Kalax.0009s0018, Kalax.0097s0019, Kalax.0005s0095, Kalax.0036s0103, Kalax.0897s0008, Kalax.0305s0018, Kalax.0336s0021, Kalax.0168s0061, Kalax.0090s0006, Kalax.0453s0028, Kalax.0075s0078, Kalax.0607s0001, Kalax.0101s0014, Kalax.0013s0045, Kalax.0099s0082, Kalax.0881s0013, Kalax.0010s0086, Kalax.0044s0122, Kalax.0054s0111, Kalax.0015s0110, Kalax.0141s0058, Kalax.0042s0117, Kalax.0110s0042, Kalax.0565s0008,
Kalax.0582s0023, Kalax.0179s0009, Kalax.0723s0015, Kalax.0042s0138, Kalax.0353s0024, Kalax.0006s0046, Kalax.1251s0003, Kalax.0500s0005, Kalax.0030s0086, Kalax.0108s0050, Kalax.0399s0040, Kalax.0009s0281, Kalax.0419s0004, Kalax.0223s0039, Kalax.0008s0056, Kalax.0550s0028, Kalax.1508s0003, Kalax.1534s0003, Kalax.0056s0027, Kalax.0158s0050, Kalax.0261s0003, Kalax.0024s0034, Kalax.0030s0089, Kalax.0652s0005, Kalax.0098s0027,
Kalax.0971s0001, Kalax.0917s0004, Kalax.0721s0008, Kalax.1497s0006, Kalax.0036s0146, Kalax.0232s0018, Kalax.0111s0074, Kalax.0040s0040, Kalax.0016s0052, Kalax.0335s0004, Kalax.0083s0054, Kalax.1179s0008, Kalax.0835s0008, Kalax.0114s0056, Kalax.0016s0208, Kalax.0972s0002, Kalax.0289s0053, Kalax.1373s0006, Kalax.0198s0030, Kalax.0230s0055, Kalax.0364s0020, Kalax.0025s0087, Kalax.0136s0074, Kalax.0102s0096, Kalax.0891s0013,
Kalax.0135s0002, Kalax.1182s0005, Kalax.0256s0039, Kalax.0002s0088, Kalax.0570s0017, Kalax.0022s0010, Kalax.0021s0125, Kalax.0413s0015, Kalax.0187s0045, Kalax.0030s0059, Kalax.0548s0010, Kalax.0670s0014, Kalax.0371s0005, Kalax.0701s0003, Kalax.0123s0013, Kalax.0391s0011, Kalax.0211s0004, Kalax.0286s0035, Kalax.0028s0028, Kalax.0026s0068, Kalax.0670s0009, Kalax.1575s0004, Kalax.0279s0003, Kalax.0016s0081, Kalax.0721s0011,
Kalax.1221s0001, Kalax.0532s0017, Kalax.0195s0057, Kalax.0906s0005, Kalax.0860s0013, Kalax.0184s0010, Kalax.0038s0164, Kalax.0478s0032, Kalax.0196s0052, Kalax.0048s0015, Kalax.0745s0012, Kalax.0189s0042, Kalax.0300s0006, Kalax.0904s0006, Kalax.0176s0062, Kalax.0023s0047, Kalax.0019s0029, Kalax.0263s0009, Kalax.0096s0053, Kalax.0696s0023, Kalax.0189s0073, Kalax.0579s0019, Kalax.0471s0002, Kalax.0573s0003, Kalax.1029s0001,
Kalax.0135s0067, Kalax.0058s0116, Kalax.1191s0009, Kalax.0069s0066, Kalax.0002s0178, Kalax.0043s0128, Kalax.0333s0007, Kalax.1080s0011, Kalax.0122s0061, Kalax.0461s0028, Kalax.0157s0057, Kalax.0254s0030, Kalax.0060s0067, Kalax.0059s0021, Kalax.0512s0012, Kalax.3025s0001, Kalax.1059s0002, Kalax.0017s0185, Kalax.0042s0007, Kalax.0048s0013, Kalax.0164s0025, Kalax.0026s0072, Kalax.0372s0006, Kalax.0269s0038, Kalax.0253s0009,
Kalax.0962s0007, Kalax.1538s0001, Kalax.0131s0048, Kalax.0951s0001, Kalax.0566s0014, Kalax.0150s0055, Kalax.0011s0087, Kalax.0051s0066, Kalax.0430s0022, Kalax.0170s0059, Kalax.0216s0061, Kalax.0372s0023, Kalax.0362s0043, Kalax.0917s0015, Kalax.0016s0224, Kalax.0070s0024, Kalax.0353s0017, Kalax.1062s0011, Kalax.0267s0070, Kalax.0238s0071, Kalax.0045s0153, Kalax.0862s0012, Kalax.0162s0015, Kalax.0333s0021, Kalax.0491s0010,
Kalax.0145s0027, Kalax.0005s0228, Kalax.0248s0063, Kalax.0189s0069, Kalax.0093s0058, Kalax.0310s0008, Kalax.0085s0062, Kalax.0007s0155, Kalax.0150s0070, Kalax.0098s0033, Kalax.0298s0023, Kalax.0375s0039, Kalax.0535s0008, Kalax.0002s0028, Kalax.0172s0014, Kalax.0563s0012, Kalax.0128s0038, Kalax.0434s0033, Kalax.0310s0044, Kalax.0028s0134, Kalax.0552s0014, Kalax.0591s0011, Kalax.0055s0103, Kalax.0383s0026, Kalax.1141s0003,
Kalax.1031s0013, Kalax.0384s0010, Kalax.0442s0030, Kalax.0375s0050, Kalax.0535s0013, Kalax.0140s0094, Kalax.1322s0003, Kalax.0345s0060, Kalax.1008s0001, Kalax.0172s0009, Kalax.0762s0017, Kalax.0014s0090, Kalax.0067s0123, Kalax.0945s0002, Kalax.0130s0006, Kalax.0087s0072, Kalax.0010s0266, Kalax.1537s0004, Kalax.0231s0024, Kalax.0067s0117, Kalax.0633s0001, Kalax.0038s0004, Kalax.0722s0015, Kalax.0045s0148, Kalax.0520s0004,
Kalax.0084s0093, Kalax.0584s0007, Kalax.0408s0036, Kalax.0196s0074, Kalax.0052s0068, Kalax.0368s0008, Kalax.0262s0032, Kalax.0153s0045, Kalax.0112s0001, Kalax.0246s0003, Kalax.0166s0074, Kalax.0101s0022, Kalax.0373s0003, Kalax.0028s0166, Kalax.0097s0055, Kalax.0427s0026, Kalax.0287s0025, Kalax.0846s0009, Kalax.0450s0008, Kalax.0355s0015, Kalax.0738s0016, Kalax.0257s0020, Kalax.0481s0017, Kalax.0254s0036, Kalax.0189s0024,
Kalax.0135s0010, Kalax.0151s0020, Kalax.0007s0121, Kalax.0063s0068, Kalax.0069s0001, Kalax.0038s0103, Kalax.0158s0067, Kalax.0381s0001, Kalax.0024s0084, Kalax.0267s0061, Kalax.0105s0023, Kalax.1274s0002, Kalax.0248s0054, Kalax.0535s0018, Kalax.0341s0012, Kalax.0010s0254, Kalax.0144s0045, Kalax.0015s0124, Kalax.0677s0026, Kalax.0003s0290, Kalax.0655s0020, Kalax.0436s0022, Kalax.0291s0001, Kalax.0647s0005, Kalax.0173s0053,
Kalax.0133s0034, Kalax.0169s0059, Kalax.1413s0003, Kalax.0897s0002, Kalax.0007s0149, Kalax.1083s0005, Kalax.0473s0011, Kalax.0414s0027, Kalax.0043s0011, Kalax.0294s0013, Kalax.0009s0233, Kalax.0832s0007, Kalax.0116s0022, Kalax.0381s0020, Kalax.0256s0023, Kalax.0423s0018, Kalax.0126s0003, Kalax.0115s0087, Kalax.0354s0001, Kalax.0282s0033, Kalax.1092s0005, Kalax.0728s0010, Kalax.0011s0085, Kalax.0589s0004, Kalax.0322s0020,
Kalax.1363s0001, Kalax.0283s0044, Kalax.0812s0001, Kalax.0123s0039, Kalax.0487s0018, Kalax.0764s0013, Kalax.0081s0082, Kalax.0018s0108, Kalax.0623s0018, Kalax.0261s0030, Kalax.1059s0003, Kalax.0022s0114, Kalax.1443s0004, Kalax.0034s0136, Kalax.1479s0002, Kalax.0014s0181, Kalax.0236s0025, Kalax.0026s0088, Kalax.0554s0016, Kalax.0468s0027, Kalax.0122s0062, Kalax.0289s0047, Kalax.0368s0017, Kalax.0340s0024, Kalax.0166s0048,
Kalax.1607s0002, Kalax.0419s0021, Kalax.0381s0019, Kalax.0104s0055, Kalax.0128s0015, Kalax.0644s0019, Kalax.0068s0108, Kalax.0036s0035, Kalax.0181s0041, Kalax.0566s0028, Kalax.0083s0050, Kalax.0865s0005, Kalax.0361s0015, Kalax.0439s0012, Kalax.0451s0024, Kalax.0124s0070, Kalax.0793s0014, Kalax.0415s0024, Kalax.0787s0012, Kalax.0434s0029, Kalax.0268s0056, Kalax.0458s0029, Kalax.0164s0098, Kalax.0024s0155, Kalax.0069s0030,
Kalax.0569s0009, Kalax.0509s0020, Kalax.0186s0004, Kalax.0738s0014, Kalax.0087s0039, Kalax.0731s0019, Kalax.0017s0014, Kalax.0026s0145, Kalax.0004s0021, Kalax.0167s0053, Kalax.1317s0001, Kalax.0749s0004, Kalax.0100s0029, Kalax.1329s0003, Kalax.0085s0072, Kalax.0835s0005, Kalax.0192s0017, Kalax.0850s0011, Kalax.0020s0200, Kalax.0302s0047, Kalax.0006s0251, Kalax.0188s0050, Kalax.0372s0030, Kalax.0026s0040, Kalax.0053s0067,
Kalax.0192s0044, Kalax.0688s0001, Kalax.0432s0002, Kalax.0013s0180, Kalax.0277s0016, Kalax.0020s0172, Kalax.0292s0001, Kalax.0315s0035, Kalax.0029s0003, Kalax.0161s0004, Kalax.0349s0035, Kalax.0013s0166, Kalax.0515s0009, Kalax.0335s0005, Kalax.0014s0189, Kalax.0379s0030, Kalax.0542s0013, Kalax.0309s0031, Kalax.0338s0024, Kalax.0830s0009, Kalax.0038s0011, Kalax.0296s0035, Kalax.0764s0020, Kalax.0163s0003, Kalax.0016s0171,
Kalax.0021s0132, Kalax.0585s0005, Kalax.0512s0030, Kalax.0238s0012, Kalax.0427s0008, Kalax.0077s0028, Kalax.0767s0005, Kalax.1033s0004, Kalax.0129s0028, Kalax.1482s0002, Kalax.0218s0024, Kalax.0560s0001, Kalax.0002s0075, Kalax.0023s0018, Kalax.0149s0061, Kalax.1405s0003, Kalax.0002s0267, Kalax.0154s0035, Kalax.0100s0037, Kalax.0049s0140, Kalax.0194s0019, Kalax.0022s0176, Kalax.0803s0025, Kalax.0216s0035, Kalax.0503s0007,
Kalax.0284s0051, Kalax.0001s0097, Kalax.0010s0210, Kalax.0556s0014, Kalax.0129s0012, Kalax.0110s0066, Kalax.0330s0030, Kalax.0107s0017, Kalax.0741s0016, Kalax.0017s0115, Kalax.0040s0021, Kalax.0050s0004, Kalax.0987s0007, Kalax.0574s0022, Kalax.0098s0070, Kalax.0013s0119, Kalax.0084s0025, Kalax.0055s0084, Kalax.0115s0018, Kalax.0401s0027, Kalax.0327s0056, Kalax.1434s0005, Kalax.1029s0008, Kalax.0017s0168, Kalax.0882s0014,
Kalax.1063s0011, Kalax.0120s0015, Kalax.0016s0069, Kalax.0019s0094, Kalax.0182s0069, Kalax.0407s0031, Kalax.0167s0028, Kalax.0143s0054, Kalax.0085s0012, Kalax.0245s0018, Kalax.0003s0136, Kalax.0235s0012, Kalax.0592s0006, Kalax.0869s0002, Kalax.0172s0062, Kalax.0451s0050, Kalax.0532s0003, Kalax.0118s0059, Kalax.0056s0050, Kalax.0597s0014, Kalax.0143s0044, Kalax.0370s0029, Kalax.0769s0002, Kalax.0022s0179, Kalax.0607s0015,
Kalax.0541s0004, Kalax.0906s0009, Kalax.0009s0290, Kalax.0009s0017, Kalax.0092s0052, Kalax.0779s0002, Kalax.0344s0004, Kalax.0008s0076, Kalax.0289s0043, Kalax.0460s0019, Kalax.0006s0018, Kalax.1165s0001, Kalax.0003s0122, Kalax.0056s0131, Kalax.0114s0118, Kalax.0007s0120, Kalax.0041s0128, Kalax.0127s0013, Kalax.0068s0061, Kalax.0446s0013, Kalax.0020s0031, Kalax.0072s0002, Kalax.0106s0035, Kalax.0023s0143, Kalax.0036s0023,
Kalax.0451s0052, Kalax.0712s0006, Kalax.0018s0173, Kalax.0088s0020, Kalax.0709s0015, Kalax.0249s0048, Kalax.0133s0054, Kalax.0863s0007, Kalax.0015s0177, Kalax.0543s0005, Kalax.0635s0020, Kalax.0712s0015, Kalax.0454s0008, Kalax.0002s0334, Kalax.1537s0003, Kalax.0039s0096, Kalax.0111s0075, Kalax.0017s0091, Kalax.0023s0128, Kalax.1131s0006, Kalax.0154s0033, Kalax.0051s0119, Kalax.0351s0033, Kalax.0052s0085, Kalax.0512s0033,
Kalax.1340s0003, Kalax.0435s0008, Kalax.0541s0033, Kalax.1182s0011, Kalax.0040s0035, Kalax.0410s0018, Kalax.0161s0008, Kalax.0001s0173, Kalax.0074s0061, Kalax.0412s0001, Kalax.0492s0032, Kalax.0702s0012, Kalax.0813s0005, Kalax.0706s0002, Kalax.0006s0240, Kalax.0199s0035, Kalax.0131s0056, Kalax.0629s0020, Kalax.0753s0006, Kalax.0181s0053, Kalax.0399s0005, Kalax.1042s0001, Kalax.0421s0052, Kalax.0248s0022, Kalax.0013s0271,
Kalax.0013s0073, Kalax.1189s0007, Kalax.0039s0009, Kalax.0237s0049, Kalax.0211s0040, Kalax.0057s0043, Kalax.0187s0053, Kalax.0976s0002, Kalax.0003s0148, Kalax.0012s0035, Kalax.0495s0006, Kalax.0109s0093, Kalax.1695s0003, Kalax.1304s0005, Kalax.0633s0015, Kalax.1529s0004, Kalax.0026s0161, Kalax.0363s0001, Kalax.0028s0192, Kalax.1130s0002, Kalax.0195s0004, Kalax.0078s0051, Kalax.1658s0002, Kalax.0087s0013, Kalax.2001s0001,
Kalax.0351s0041, Kalax.1414s0003, Kalax.0139s0052, Kalax.0051s0114, Kalax.0051s0015, Kalax.0915s0010, Kalax.1758s0003, Kalax.0080s0016, Kalax.0074s0073, Kalax.0617s0009, Kalax.0008s0040, Kalax.0064s0011, Kalax.0399s0003, Kalax.0008s0152, Kalax.1075s0008, Kalax.0823s0011, Kalax.0785s0015, Kalax.0433s0026, Kalax.0643s0010, Kalax.0121s0045, Kalax.0426s0003, Kalax.0081s0011, Kalax.0868s0013, Kalax.0119s0019, Kalax.0001s0245,
Kalax.0004s0117, Kalax.0361s0014, Kalax.0260s0002, Kalax.0016s0183, Kalax.0868s0010, Kalax.0026s0198, Kalax.0010s0074, Kalax.0045s0015, Kalax.0940s0003, Kalax.0156s0018, Kalax.0093s0046, Kalax.0101s0060, Kalax.0484s0025, Kalax.0217s0059, Kalax.0042s0103, Kalax.0982s0007, Kalax.0670s0032, Kalax.0026s0157, Kalax.1222s0008, Kalax.0429s0011, Kalax.0015s0192, Kalax.0093s0024, Kalax.0032s0086, Kalax.0007s0036, Kalax.0407s0019,
Kalax.1382s0002, Kalax.0501s0024, Kalax.0453s0020, Kalax.0067s0048, Kalax.0483s0003, Kalax.0051s0042, Kalax.0540s0007, Kalax.0564s0019, Kalax.0112s0027, Kalax.0136s0063, Kalax.0289s0052, Kalax.0959s0006, Kalax.0202s0056, Kalax.0026s0102, Kalax.0338s0016, Kalax.0511s0016, Kalax.0255s0042, Kalax.0356s0030, Kalax.0011s0036, Kalax.0204s0040, Kalax.0187s0026, Kalax.0087s0055, Kalax.0053s0094, Kalax.0051s0005, Kalax.0576s0014,
Kalax.0283s0037, Kalax.0244s0020, Kalax.0598s0012, Kalax.0001s0226, Kalax.0746s0016, Kalax.0061s0039, Kalax.0117s0047, Kalax.0011s0035, Kalax.0161s0019, Kalax.0349s0010, Kalax.0012s0057, Kalax.0007s0022, Kalax.0458s0011, Kalax.0006s0087, Kalax.0287s0010, Kalax.0024s0012, Kalax.0029s0044, Kalax.0407s0010, Kalax.0111s0039, Kalax.0016s0048, Kalax.0457s0014, Kalax.1298s0001, Kalax.0596s0018, Kalax.0076s0010, Kalax.0117s0054,
Kalax.0001s0275, Kalax.0051s0012, Kalax.0132s0061, Kalax.1120s0005, Kalax.0006s0239, Kalax.0373s0002, Kalax.1025s0008, Kalax.0398s0036, Kalax.0755s0004, Kalax.0022s0172, Kalax.0738s0004, Kalax.0618s0018, Kalax.0600s0014, Kalax.0585s0011, Kalax.0175s0023, Kalax.0288s0016, Kalax.0401s0021, Kalax.0057s0113, Kalax.0226s0055, Kalax.0005s0012, Kalax.0061s0129, Kalax.0515s0007, Kalax.0003s0036, Kalax.0489s0008, Kalax.0232s0005,
Kalax.1161s0007, Kalax.0045s0073, Kalax.1125s0006, Kalax.0651s0002, Kalax.0939s0013, Kalax.0034s0001, Kalax.0021s0052, Kalax.1254s0008, Kalax.0074s0035, Kalax.0249s0041, Kalax.0056s0018, Kalax.0288s0023, Kalax.0027s0139, Kalax.0277s0060, Kalax.0410s0031, Kalax.0836s0012, Kalax.1002s0012, Kalax.0297s0014, Kalax.0141s0043, Kalax.1524s0004, Kalax.0850s0007, Kalax.0004s0213, Kalax.0003s0086, Kalax.0017s0068, Kalax.0072s0078,
Kalax.0162s0105, Kalax.0003s0079, Kalax.0277s0030, Kalax.0059s0075, Kalax.1731s0003, Kalax.1281s0006, Kalax.0646s0006, Kalax.0023s0146, Kalax.0698s0011, Kalax.0603s0027, Kalax.0089s0059, Kalax.0785s0016, Kalax.0225s0020, Kalax.0095s0070, Kalax.0262s0002, Kalax.0793s0020, Kalax.1116s0005, Kalax.0202s0030, Kalax.0047s0075, Kalax.0065s0107, Kalax.0005s0239, Kalax.0361s0039, Kalax.0371s0004, Kalax.0426s0019, Kalax.1131s0002,
Kalax.0439s0044, Kalax.0326s0010, Kalax.1564s0003, Kalax.1168s0005, Kalax.0652s0015, Kalax.0004s0200, Kalax.0434s0001, Kalax.0316s0027, Kalax.0306s0014, Kalax.0079s0009, Kalax.0031s0058, Kalax.0454s0007, Kalax.1191s0003, Kalax.0159s0022, Kalax.0115s0031, Kalax.0267s0027, Kalax.0099s0032, Kalax.0446s0010, Kalax.0052s0026, Kalax.0004s0211, Kalax.0060s0033, Kalax.0660s0011, Kalax.0017s0134, Kalax.0055s0137, Kalax.0066s0005,
Kalax.0760s0012, Kalax.0854s0012, Kalax.0439s0008, Kalax.0024s0179, Kalax.0364s0023, Kalax.0238s0030, Kalax.0174s0020, Kalax.0162s0011, Kalax.0095s0064, Kalax.0498s0017, Kalax.0114s0095, Kalax.0042s0093, Kalax.0009s0107, Kalax.0193s0004, Kalax.0544s0001, Kalax.0001s0034, Kalax.0442s0048, Kalax.0075s0072, Kalax.0140s0092, Kalax.0286s0011, Kalax.1030s0013, Kalax.0380s0027, Kalax.0387s0007, Kalax.0403s0011, Kalax.0067s0001,
Kalax.0628s0016, Kalax.0516s0032, Kalax.0218s0001, Kalax.0430s0012, Kalax.0035s0026, Kalax.0250s0049, Kalax.0099s0007, Kalax.0041s0132, Kalax.0066s0043, Kalax.0664s0004, Kalax.0821s0006, Kalax.0320s0024, Kalax.0709s0014, Kalax.0409s0036, Kalax.0321s0040, Kalax.0308s0021, Kalax.1291s0008, Kalax.1418s0001, Kalax.0054s0080, Kalax.0105s0086, Kalax.0377s0031, Kalax.0235s0013, Kalax.0457s0015, Kalax.0152s0021, Kalax.0231s0030,
Kalax.0053s0034, Kalax.0392s0014, Kalax.0061s0150, Kalax.1030s0014, Kalax.0056s0039, Kalax.0738s0006, Kalax.0665s0011, Kalax.1025s0009, Kalax.0837s0010, Kalax.0238s0058, Kalax.0278s0047, Kalax.0127s0056, Kalax.0967s0005, Kalax.0707s0013, Kalax.0168s0071, Kalax.1326s0008, Kalax.0238s0021, Kalax.0276s0024, Kalax.0108s0007, Kalax.0184s0037, Kalax.0784s0002, Kalax.0005s0274, Kalax.0236s0061, Kalax.0056s0121, Kalax.0032s0135,
Kalax.0349s0022, Kalax.0047s0005, Kalax.0202s0049, Kalax.0270s0023, Kalax.0268s0006, Kalax.0201s0020, Kalax.0254s0006, Kalax.0015s0005, Kalax.0316s0043, Kalax.0187s0061, Kalax.0658s0012, Kalax.0016s0005, Kalax.0500s0003, Kalax.0032s0150, Kalax.0015s0007, Kalax.0564s0008, Kalax.0051s0014, Kalax.0062s0023, Kalax.0052s0040, Kalax.0020s0204, Kalax.0466s0003, Kalax.0236s0051, Kalax.0709s0005, Kalax.1358s0001, Kalax.1141s0004,
Kalax.0175s0029, Kalax.0363s0010, Kalax.0409s0027, Kalax.0194s0040, Kalax.0363s0039, Kalax.0016s0163, Kalax.1986s0001, Kalax.0500s0006, Kalax.0015s0042, Kalax.0375s0048, Kalax.0008s0133, Kalax.0004s0103, Kalax.0677s0019, Kalax.0438s0022, Kalax.0191s0048, Kalax.0209s0011, Kalax.0046s0054, Kalax.0630s0006, Kalax.0020s0212, Kalax.0006s0211, Kalax.1084s0007, Kalax.0106s0030, Kalax.0086s0039, Kalax.0639s0001, Kalax.0243s0014,
Kalax.0804s0001, Kalax.0093s0013, Kalax.0112s0057, Kalax.0351s0032, Kalax.0078s0010, Kalax.0722s0016, Kalax.0075s0031, Kalax.1434s0008, Kalax.0378s0012, Kalax.0209s0058, Kalax.0014s0132, Kalax.1049s0010, Kalax.0701s0010, Kalax.0772s0002, Kalax.0763s0003, Kalax.0261s0036, Kalax.1588s0004, Kalax.0917s0012, Kalax.0788s0003, Kalax.0007s0162, Kalax.0243s0022, Kalax.0102s0070, Kalax.0064s0038, Kalax.0178s0091, Kalax.0496s0028,
Kalax.0868s0009, Kalax.0107s0074, Kalax.0795s0011, Kalax.0101s0056, Kalax.0193s0043, Kalax.0021s0010, Kalax.0009s0253, Kalax.0201s0026, Kalax.0670s0017, Kalax.0309s0042, Kalax.1135s0007, Kalax.0011s0123, Kalax.0027s0090, Kalax.0038s0091, Kalax.0123s0010, Kalax.0031s0031, Kalax.1805s0001, Kalax.0898s0015, Kalax.0064s0087, Kalax.0775s0018, Kalax.1178s0002, Kalax.0095s0062, Kalax.0583s0010, Kalax.0333s0055, Kalax.0025s0016,
Kalax.0014s0045, Kalax.0019s0058, Kalax.0118s0043, Kalax.0192s0045, Kalax.1599s0003, Kalax.0083s0012, Kalax.1739s0002, Kalax.0159s0019, Kalax.0210s0042, Kalax.0164s0035, Kalax.0263s0028, Kalax.0109s0027, Kalax.0507s0021, Kalax.0375s0041, Kalax.0068s0072, Kalax.0810s0026, Kalax.0003s0264, Kalax.1563s0003, Kalax.0976s0005, Kalax.0138s0061, Kalax.0530s0035, Kalax.0189s0038, Kalax.0115s0086, Kalax.0608s0016, Kalax.0236s0052,
Kalax.1471s0002, Kalax.0097s0038, Kalax.0325s0006, Kalax.0310s0005, Kalax.0999s0007, Kalax.0064s0118, Kalax.0043s0092, Kalax.0516s0022, Kalax.0143s0001, Kalax.0225s0060, Kalax.0159s0030, Kalax.1102s0003, Kalax.0212s0022, Kalax.0205s0027, Kalax.0006s0280, Kalax.0147s0059, Kalax.0149s0058, Kalax.0205s0031, Kalax.0038s0148, Kalax.0070s0072, Kalax.0004s0030, Kalax.0333s0013, Kalax.0128s0074, Kalax.0310s0017, Kalax.0209s0047,
Kalax.0156s0078, Kalax.0060s0099, Kalax.0116s0005, Kalax.0043s0059, Kalax.0449s0032, Kalax.0004s0160, Kalax.0461s0030, Kalax.0926s0007, Kalax.0058s0026, Kalax.0277s0039, Kalax.0069s0013, Kalax.0167s0015, Kalax.0034s0094, Kalax.0581s0023, Kalax.0508s0020, Kalax.0027s0013, Kalax.0781s0012, Kalax.0044s0095, Kalax.0394s0007, Kalax.0051s0047, Kalax.0019s0073, Kalax.1690s0001, Kalax.0605s0031, Kalax.0045s0066, Kalax.0047s0033,
Kalax.0548s0001, Kalax.0087s0024, Kalax.0544s0016, Kalax.0298s0016, Kalax.0151s0036, Kalax.0265s0025, Kalax.0045s0125, Kalax.0180s0003, Kalax.0588s0010, Kalax.0022s0198, Kalax.0258s0002, Kalax.0967s0007, Kalax.0049s0102, Kalax.1441s0004, Kalax.0745s0014, Kalax.0896s0006, Kalax.0186s0055, Kalax.0896s0007, Kalax.0561s0003, Kalax.0142s0021, Kalax.0673s0013, Kalax.0403s0012, Kalax.0240s0018, Kalax.0020s0157, Kalax.0086s0093,
Kalax.0133s0038, Kalax.0038s0088, Kalax.0092s0044, Kalax.0592s0008, Kalax.0254s0010, Kalax.0103s0071, Kalax.1819s0001, Kalax.0425s0031, Kalax.0508s0025, Kalax.0093s0059, Kalax.0085s0067, Kalax.0028s0122, Kalax.0691s0005, Kalax.0130s0094, Kalax.0494s0001, Kalax.0208s0031, Kalax.0265s0012, Kalax.0635s0024, Kalax.0089s0083, Kalax.0040s0081, Kalax.0262s0003, Kalax.0022s0213, Kalax.1240s0001, Kalax.0117s0086, Kalax.0781s0001,
Kalax.0998s0004, Kalax.0656s0005, Kalax.2192s0001, Kalax.0318s0029, Kalax.0442s0033, Kalax.0009s0040, Kalax.0253s0048, Kalax.0485s0033, Kalax.0234s0070, Kalax.0701s0007, Kalax.0836s0009, Kalax.0646s0015, Kalax.0087s0082, Kalax.1091s0004, Kalax.0006s0091, Kalax.0248s0071, Kalax.0068s0062, Kalax.0272s0015, Kalax.0002s0066, Kalax.0411s0020, Kalax.0128s0064, Kalax.0067s0121, Kalax.0165s0014, Kalax.0496s0029, Kalax.0325s0015,
Kalax.0406s0014, Kalax.0271s0019, Kalax.0129s0014, Kalax.0994s0005, Kalax.0424s0016, Kalax.1135s0005, Kalax.0120s0034, Kalax.1196s0005, Kalax.0053s0097, Kalax.0221s0021, Kalax.0502s0029, Kalax.0196s0034, Kalax.0842s0004, Kalax.0022s0098, Kalax.0003s0162, Kalax.0397s0017, Kalax.0716s0011, Kalax.0189s0058, Kalax.0032s0045, Kalax.0400s0029, Kalax.0273s0029, Kalax.0158s0005, Kalax.0168s0011, Kalax.0118s0071, Kalax.1024s0005,
Kalax.0756s0007, Kalax.0945s0012, Kalax.0166s0057, Kalax.0062s0092, Kalax.0493s0052, Kalax.0351s0015, Kalax.0114s0078, Kalax.0054s0059, Kalax.1829s0001, Kalax.0493s0019, Kalax.0700s0006, Kalax.0105s0087, Kalax.0122s0025, Kalax.1198s0002, Kalax.0254s0041, Kalax.1104s0002, Kalax.0078s0044, Kalax.1100s0003, Kalax.1130s0001, Kalax.0301s0032, Kalax.0581s0004, Kalax.0427s0004, Kalax.0322s0057, Kalax.0514s0014, Kalax.0423s0001,
Kalax.0817s0016, Kalax.0907s0004, Kalax.0048s0110, Kalax.0670s0002, Kalax.0452s0022, Kalax.0515s0006, Kalax.0493s0035, Kalax.0528s0009, Kalax.0031s0090, Kalax.0124s0030, Kalax.0010s0220, Kalax.0506s0014, Kalax.0005s0231, Kalax.0104s0035, Kalax.0182s0052, Kalax.0054s0104, Kalax.0196s0044, Kalax.0454s0011, Kalax.0724s0001, Kalax.0016s0215, Kalax.0353s0001, Kalax.0117s0038, Kalax.0731s0004, Kalax.0422s0027, Kalax.0535s0015,
Kalax.1607s0001, Kalax.0036s0037, Kalax.0156s0006, Kalax.0115s0092, Kalax.0103s0082, Kalax.0157s0042, Kalax.0394s0042, Kalax.1103s0009, Kalax.0228s0037, Kalax.0275s0035, Kalax.0456s0021, Kalax.0069s0026, Kalax.0256s0042, Kalax.1459s0001, Kalax.0903s0001, Kalax.0198s0027, Kalax.0034s0102, Kalax.0182s0065, Kalax.0013s0113, Kalax.0039s0002, Kalax.0140s0053, Kalax.0136s0053, Kalax.0016s0207, Kalax.0001s0178, Kalax.0045s0126,
Kalax.0519s0009, Kalax.0306s0027, Kalax.0928s0012, Kalax.0026s0007, Kalax.0026s0076, Kalax.0157s0037, Kalax.0346s0015, Kalax.0021s0079, Kalax.0111s0010, Kalax.0045s0111, Kalax.0018s0007, Kalax.1231s0002, Kalax.0410s0021, Kalax.0582s0014, Kalax.0394s0013, Kalax.0815s0003, Kalax.0460s0009, Kalax.0707s0007, Kalax.0105s0070, Kalax.0582s0009, Kalax.0399s0029, Kalax.0192s0039, Kalax.0106s0055, Kalax.0396s0026, Kalax.0270s0052,
Kalax.0635s0003, Kalax.1432s0003, Kalax.0264s0021, Kalax.0109s0018, Kalax.0746s0013, Kalax.0771s0016, Kalax.0262s0001, Kalax.0042s0026, Kalax.0496s0006, Kalax.0572s0021
